Glutathione metabolism in Pantoea alhagi

Class: Sulfur metabolism. Proteins placed by automatic annotation (unreviewed entries).

Member: glutathione gamma-glutamate hydrolase (EC 3.4.19.13); gamma-glutamyltransferase (EC 2.3.2.2). Genes: B1H58_06155 (A0A1W6B3H3)
  an S-substituted glutathione + H2O = an S-substituted L-cysteinylglycine + L-glutamate [RHEA:59468]
  glutathione + H2O = L-cysteinylglycine + L-glutamate [RHEA:28807]
  an N-terminal (5-L-glutamyl)-[peptide] + an alpha-amino acid = 5-L-glutamyl amino acid + an N-terminal L-alpha-aminoacyl-[peptide] [RHEA:23904]
